Organism: Bifidobacterium catulorum. Proteins placed by automatic annotation (unreviewed entries).

Sub-pathway: (R,R)-butane-2,3-diol from pyruvate
Step 2 of 3: acetolactate decarboxylase (EC 4.1.1.5). Genes: budA (DF200_03810, A0A2U2MTJ5)
  (2S)-2-acetolactate + H(+) = (R)-acetoin + CO2 [RHEA:21580]

Pathway: (R,R)-butane-2,3-diol biosynthesis (polyol metabolism) in Bifidobacterium catulorum.
